One subsystem of KBase model GCF_000340905.1, a genome-scale metabolic model of Candidatus Kinetoplastidibacterium galati TCC219: 20 reactions and 7 genes.
The model file names no subsystems; reactions are grouped by the subsystem or pathway that their identifiers have in BiGG, VMH, KEGG or MetaCyc, so a group may be only a fragment of its pathway.

1. Uroporphyrinogen I carboxy-lyase, EC 4.1.1.37
   4 H+ + UroporphyrinogenI ⇌ 4 CO2 + CoproporphyrinogenI  (cytosol)
   Genes: ST1E_RS00295

2. 5-aminolevulinate hydro-lyase (adding 5-aminolevulinate and cyclizing; porphobilinogen-forming), EC 4.2.1.24
   2 5-Aminolevulinate → 2 H2O + H+ + Porphobilinogen  (cytosol)
   Genes: ST1E_RS03630

3. porphobilinogen:(4-[2-carboxyethyl]-3-[carboxymethyl]pyrrol-2-yl)methyltransferase (hydrolysing), EC 2.5.1.61, 4.3.1.8
   H2O + 4 Porphobilinogen → 4 NH3 + Hydroxymethylbilane  (cytosol)
   Genes: ST1E_RS01115

4. Hydroxymethylbilane hydro-lyase(cyclizing), EC 4.2.1.75
   Hydroxymethylbilane → H2O + UroporphyrinogenIII  (cytosol)

5. Uroporphyrinogen-III carboxy-lyase, EC 4.1.1.37
   4 H+ + UroporphyrinogenIII ⇌ 4 CO2 + CoproporphyrinogenIII  (cytosol)
   Genes: ST1E_RS00295

6. S-Adenosyl-L-methionine:uroporphyrin-III C-methyltransferase, EC 2.1.1.107
   2 S-Adenosyl-L-methionine + UroporphyrinogenIII → 2 S-Adenosyl-homocysteine + H+ + Precorrin 2  (cytosol)

7. S-Adenosyl-L-methionine:uroporphyrin-III C-methyltransferase, EC 1.3.1.76
   NAD + Precorrin 2 → NADH + 2 H+ + Sirohydrochlorin  (cytosol)

8. S-Adenosyl-L-methionine:uroporphyrin-III C-methyltransferase, EC 4.99.1.4
   Sirohydrochlorin + Fe2+ → 2 H+ + Siroheme  (cytosol)

9. (S)-4-Amino-5-oxopentanoate 4,5-aminomutase, EC 5.4.3.8
   5-Aminolevulinate ⇌ L-Glutamate1-semialdehyde  (cytosol)
   Genes: ST1E_RS03225

10. L-glutamate-semialdehyde: NADP+ oxidoreductase(L-glutamyl-tRNA(Glu)-forming), EC 1.2.1.70
   NADPH + H+ + L-Glutamyl-tRNA-Glu ⇌ NADP + L-Glutamate1-semialdehyde + tRNA-Glu  (cytosol)
   Genes: ST1E_RS00365

11. L-Glutamate:tRNA(Glu) ligase (AMP-forming), EC 6.1.1.17, 6.1.1.24
   ATP + L-Glutamate + tRNA-Glu → PPi + AMP + H+ + L-Glutamyl-tRNA-Glu  (cytosol)
   Genes: ST1E_RS03160

12. Nicotinate-nucleotide:dimethylbenzimidazole phospho-D-ribosyltransferase, EC 2.4.2.21
   Nicotinate ribonucleotide + Dimethylbenzimidazole → H+ + Niacin + alpha-Ribazole 5'-phosphate  (cytosol)

13. alpha-ribazole 5-phosphate phosphatase, EC 3.1.3.73
   H2O + alpha-Ribazole 5'-phosphate → Phosphate + alpha-Ribazole  (cytosol)

14. Adenosylcobalamin 5'-phosphate synthase, EC 2.7.8.26
   alpha-Ribazole + Adenosylcobinamide-GDP → H+ + GMP + Calomide  (cytosol)

15. ATP:cobinamide Cobeta-adenosyltransferase, EC 2.5.1.17
   ATP + H+ + Cobinamide → Triphosphate + Adenosyl cobinamide  (cytosol)

16. Adenosyl cobinamide kinase, EC 2.7.1.156
   ATP + Adenosyl cobinamide → ADP + H+ + Adenosyl cobinamide phosphate  (cytosol)

17. Adenosyl cobinamide phosphate guanyltransferase, EC 2.7.7.62
   GTP + Adenosyl cobinamide phosphate → PPi + H+ + Adenosylcobinamide-GDP  (cytosol)

18. Fe(II):oxygen oxidoreductase, EC 1.16.3.1
   2 H2O + 4 fe3 → O2 + 4 H+ + 4 Fe2+  (cytosol)

19. protoheme ferro-lyase (protoporphyrin-forming), EC 4.99.1.1
   Protoporphyrin + Fe2+ ⇌ Heme + 2 H+  (cytosol)
   Genes: ST1E_RS02720

20. Protoporphyrinogen-IX:oxygen oxidoreductase, EC 1.3.3.4
   6 H2O + 2 Protoporphyrin → 3 O2 + 2 ProtoporphyrinogenIX  (cytosol)

Subsystem: Porphyrin and chlorophyll metabolism